Pathway: Integrated stress response (ISR) signaling pathway - Borrelia coriaceae
KEGG pathway bcoi04156
Organism: Borrelia coriaceae (Prokaryotes > Bacteria > Spirochaetota > Borrelia)
Derived from the reference map by orthology, which does not show that the pathway is active here.
Only part of this genome's gene assignments is listed here.
Class: Cellular Processes > Cell growth and death

Genes:
groL (bcCo53_000649): chaperonin GroEL [K04077; EC 5.6.1.7]
htpG (bcCo53_000559): molecular chaperone HtpG [K04079]
